Organism: Modestobacter marinus BC501, genome GCF_000306785.1 (Actinomycetota); 11 of 11 orthologous groups of one pathway present.

- PrsA, Phosphoribosylpyrophosphate synthetase (COG0462; EC 2.7.6.1): MODMU_RS04595 (WP_014739009.1, 326 aa)
  D-ribose 5-phosphate + ATP = 5-phospho-alpha-D-ribose 1-diphosphate + AMP + H(+)
- HisG, ATP phosphoribosyltransferase (COG0040; EC 2.4.2.17): MODMU_RS15695 (WP_014741292.1, 288 aa)
  1-(5-phospho-beta-D-ribosyl)-ATP + diphosphate = 5-phospho-alpha-D-ribose 1-diphosphate + ATP
- HisI2, Phosphoribosyl-ATP pyrophosphohydrolase (COG0140; EC 3.6.1.31): MODMU_RS15700 (WP_014741293.1, 87 aa)
  1-(5-phospho-beta-D-ribosyl)-ATP + H2O = 1-(5-phospho-beta-D-ribosyl)-5'-AMP + diphosphate + H(+)
- HisI1, Phosphoribosyl-AMP cyclohydrolase (COG0139; EC 3.5.4.19): MODMU_RS16265 (WP_014741406.1, 124 aa)
  1-(5-phospho-beta-D-ribosyl)-5'-AMP + H2O = 1-(5-phospho-beta-D-ribosyl)-5-[(5-phospho-beta-D-ribosylamino)methylideneamino]imidazole-4-carboxamide
- HisA, Phosphoribosylformimino-5-aminoimidazole carboxamide ribonucleotide (ProFAR) isomerase (COG0106; EC 5.3.1.16): MODMU_RS16325 (WP_014741418.1, 243 aa)
  1-(5-phospho-beta-D-ribosyl)-5-[(5-phospho-beta-D-ribosylamino)methylideneamino]imidazole-4-carboxamide = 5-[(5-phospho-1-deoxy-D-ribulos-1-ylimino)methylamino]-1-(5-phospho-beta-D-ribosyl)imidazole-4-carboxamide
- HisF, Imidazole glycerol-phosphate, synthase subunit (COG0107; EC 4.3.2.10): MODMU_RS16315 (WP_014741416.1, 264 aa)
  5-[(5-phospho-1-deoxy-D-ribulos-1-ylimino)methylamino]-1-(5-phospho-beta-D-ribosyl)imidazole-4-carboxamide + L-glutamine = D-erythro-1-(imidazol-4-yl)glycerol 3-phosphate + 5-amino-1-(5-phospho-beta-D-ribosyl)imidazole-4-carboxamide + L-glutamate + H(+)
- HisH, Imidazole glycerol-phosphate synthase, glutamine amidotransferase subunit (COG0118; EC 4.3.2.10): MODMU_RS16345 (WP_014741422.1, 212 aa)
  5-[(5-phospho-1-deoxy-D-ribulos-1-ylimino)methylamino]-1-(5-phospho-beta-D-ribosyl)imidazole-4-carboxamide + L-glutamine = D-erythro-1-(imidazol-4-yl)glycerol 3-phosphate + 5-amino-1-(5-phospho-beta-D-ribosyl)imidazole-4-carboxamide + L-glutamate + H(+)
- HisB2, Imidazole glycerol-phosphate dehydratase (COG0131; EC 4.2.1.19): MODMU_RS16365 (WP_014741427.1, 203 aa)
  D-erythro-1-(imidazol-4-yl)glycerol 3-phosphate = 3-(imidazol-4-yl)-2-oxopropyl phosphate + H2O
- HisB1/GmhB, Histidinol phosphatase, HAD superfamily (COG0241; EC 3.1.3.15): MODMU_RS02500 (WP_041794883.1, 499 aa)
  L-histidinol phosphate + H2O = L-histidinol + phosphate
- HIS2, Histidinol phosphatase, PHP family (COG1387; EC 3.1.3.15): MODMU_RS00930 (WP_014738269.1, 275 aa), MODMU_RS02415 (WP_014738573.1, 351 aa)
  L-histidinol phosphate + H2O = L-histidinol + phosphate
- HisD, Histidinol dehydrogenase (COG0141; EC 1.1.1.23): MODMU_RS16375 (WP_014741429.1, 434 aa)
  L-histidinol + 2 NAD(+) + H2O = L-histidine + 2 NADH + 3 H(+)

Pathway or system: Histidine biosynthesis.
